One subsystem of EMBL GEMs Mycoplasma mycoides subsp mycoides SC str PG1, a genome-scale metabolic model of Mycoplasma mycoides subsp mycoides SC str PG1: 7 reactions and 2 genes.
The model file names no subsystems; reactions are grouped by the subsystem or pathway that their identifiers have in BiGG, VMH, KEGG or MetaCyc, so a group may be only a fragment of its pathway.

1. Ornithine carbamoyltransferase, EC 2.1.3.3
   Carbamoyl phosphate + Ornithine ⇌ L-Citrulline + H+ + Phosphate  (cytosol)
   Genes: NP_975680.1

2. Succinate-semialdehyde dehydrogenase (NAD), EC 1.2.1.24
   H2O + NAD+ + Succinic semialdehyde → 2 H+ + NADH + Succinate  (cytosol)
   Genes: NP_975495.1

3. Succinate-semialdehyde dehydrogenase (NADP), EC 1.2.1.79
   H2O + NADP+ + Succinic semialdehyde → 2 H+ + NADPH + Succinate  (cytosol)
   Genes: NP_975495.1

4. L-glutamate 5-semialdehyde dehydratase (spontaneous)
   L-Glutamate 5-semialdehyde → 1-Pyrroline-5-carboxylate + H+ + H2O  (cytosol)
   Genes: none (spontaneous)

5. 1-pyrroline-5-carboxylate dehydrogenase, EC 1.5.1.12
   1-Pyrroline-5-carboxylate + 2 H2O + NAD+ → L-Glutamate + H+ + NADH  (cytosol)
   Genes: NP_975495.1

6. Glutamate 5-kinase, EC 2.7.2.11
   ATP + L-Glutamate → ADP + L-Glutamate 5-phosphate  (cytosol)

7. Glutamate 5 semialdehyde dehydrogenase, EC 1.2.1.41
   L-Glutamate 5-phosphate + H+ + NADH → L-Glutamate 5-semialdehyde + NAD+ + Phosphate  (cytosol)

Subsystem: Arginine and proline metabolism